# Terpenoid backbone biosynthesis - Pelodiscus sinensis (Chinese soft-shelled turtle)
KEGG pathway pss00900
Organism: Pelodiscus sinensis (Chinese soft-shelled turtle) (Eukaryotes > Animals > Reptiles > Testudines)
Projected from a reference pathway through KEGG orthologs, so not all of it need apply to this organism.
Class: Metabolism > Metabolism of terpenoids and polyketides

C10-C20 isoprenoid biosynthesis, non-plant eukaryotes (module M00367, complete in this genome)
1) Dimethylallyl diphosphate + Isopentenyl diphosphate => Geranyl diphosphate. Dimethylallyl diphosphate + Isopentenyl diphosphate <=> Diphosphate + Geranyl diphosphate (R01658, EC 2.5.1.1). Catalysed by farnesyl diphosphate synthase: FDPS (102447860); geranylgeranyl diphosphate synthase, type III: GGPS1 (102457955).
2) Geranyl diphosphate + Isopentenyl diphosphate => trans,trans-Farnesyl diphosphate. Geranyl diphosphate + Isopentenyl diphosphate <=> Diphosphate + trans,trans-Farnesyl diphosphate (R02003, EC 2.5.1.10). Catalysed by farnesyl diphosphate synthase: FDPS; geranylgeranyl diphosphate synthase, type III: GGPS1.
3) trans,trans-Farnesyl diphosphate + Isopentenyl diphosphate => Geranylgeranyl diphosphate. trans,trans-Farnesyl diphosphate + Isopentenyl diphosphate <=> Diphosphate + Geranylgeranyl diphosphate (R02061, EC 2.5.1.29). Catalysed by geranylgeranyl diphosphate synthase, type III: GGPS1.

C5 isoprenoid biosynthesis, mevalonate pathway (module M00095, partly present)
1) Acetyl-CoA <=> Acetoacetyl-CoA. 2 Acetyl-CoA <=> CoA + Acetoacetyl-CoA (R00238, EC 2.3.1.9). Catalysed by acetyl-CoA C-acetyltransferase: ACAT2 (102444587), ACAT1 (102462999).
2) Acetoacetyl-CoA + Acetyl-CoA => (S)-3-Hydroxy-3-methylglutaryl-CoA. (S)-3-Hydroxy-3-methylglutaryl-CoA + CoA <=> Acetyl-CoA + H2O + Acetoacetyl-CoA (R01978, EC 2.3.3.10). Catalysed by hydroxymethylglutaryl-CoA synthase: HMGCS1 (102447658).
3) (S)-3-Hydroxy-3-methylglutaryl-CoA => (R)-Mevalonate. (R)-Mevalonate + CoA + 2 NADP+ <=> (S)-3-Hydroxy-3-methylglutaryl-CoA + 2 NADPH + 2 H+ (R02082, EC 1.1.1.34). Catalysed by hydroxymethylglutaryl-CoA reductase (NADPH): HMGCR (102459565).
4) (R)-Mevalonate => (R)-5-Phosphomevalonate. ATP + (R)-Mevalonate <=> ADP + (R)-5-Phosphomevalonate (R02245, EC 2.7.1.36). Catalysed by mevalonate kinase: MVK (102460117).
5) (R)-5-Phosphomevalonate => (R)-5-Diphosphomevalonate. Reaction R03245. No gene is listed for this step.
6) (R)-5-Diphosphomevalonate => Isopentenyl diphosphate. ATP + (R)-5-Diphosphomevalonate <=> ADP + Orthophosphate + Isopentenyl diphosphate + CO2 (R01121, EC 4.1.1.33). Catalysed by diphosphomevalonate decarboxylase: MVD (102449595).
7) Isopentenyl diphosphate <=> Dimethylallyl diphosphate (R01123, EC 5.3.3.2). Catalysed by isopentenyl-diphosphate Delta-isomerase: IDI1 (102458644).

Further reactions
  trans,trans-Farnesyl diphosphate => ditrans,polycis-Polyprenyl diphosphate. trans,trans-Farnesyl diphosphate + n Isopentenyl diphosphate <=> ditrans,polycis-Polyprenyl diphosphate + n Diphosphate (R05556, EC 2.5.1.87). Catalysed by ditrans,polycis-polyprenyl diphosphate synthase: DHDDS (102444519); dehydrodolichyl diphosphate syntase complex subunit NUS1: NUS1 (102445967).
  trans,trans-Farnesyl diphosphate => all-trans-Decaprenyl diphosphate. trans,trans-Farnesyl diphosphate + 7 Isopentenyl diphosphate <=> all-trans-Decaprenyl diphosphate + 7 Diphosphate (R09249, EC 2.5.1.91). Catalysed by decaprenyl-diphosphate synthase subunit 1: PDSS1 (102446423); decaprenyl-diphosphate synthase subunit 2: PDSS2 (102453590).
  trans,trans-Farnesyl diphosphate => S-Farnesyl protein. trans,trans-Farnesyl diphosphate + Protein-cysteine <=> S-Farnesyl protein + Diphosphate (R09844, EC 2.5.1.58). Catalysed by protein farnesyltransferase subunit beta: FNTB (102459340); protein farnesyltransferase/geranylgeranyltransferase type-1 subunit alpha: FNTA (102452430).
  S-Farnesyl protein => Protein C-terminal S-farnesyl-L-cysteine. S-Farnesyl protein + H2O <=> Protein C-terminal S-farnesyl-L-cysteine + Peptide (R09845, EC 3.4.24.84). Catalysed by STE24 endopeptidase: ZMPSTE24 (102459280); intramembrane prenyl-peptidase: RCE1 (102446822).
  Protein C-terminal S-farnesyl-L-cysteine => Protein C-terminal S-farnesyl-L-cysteine methyl ester. S-Adenosyl-L-methionine + Protein C-terminal S-farnesyl-L-cysteine <=> S-Adenosyl-L-homocysteine + Protein C-terminal S-farnesyl-L-cysteine methyl ester (R04496, EC 2.1.1.100). Catalysed by protein-S-isoprenylcysteine O-methyltransferase: ICMT (102445166).
  Farnesylcysteine => 2-trans,6-trans-Farnesal. Farnesylcysteine + Oxygen + H2O <=> 2-trans,6-trans-Farnesal + L-Cysteine + Hydrogen peroxide (R09562, EC 1.8.3.5, 1.8.3.6). Catalysed by prenylcysteine oxidase / farnesylcysteine lyase: PCYOX1 (102452243).

Modules complete in this genome
  C10-C20 isoprenoid biosynthesis, non-plant eukaryotes (M00367)
